Lipoprotein biosynthesis (diacylglyceryl transfer) in Streptomyces afghaniensis 772

Class: Protein modification. Proteins placed by automatic annotation (unreviewed entries).

Member: phosphatidylglycerol--prolipoprotein diacylglyceryl transferase (EC 2.5.1.145). Genes: lgt (STAFG_2474, S4NQ14)
  L-cysteinyl-[prolipoprotein] + a 1,2-diacyl-sn-glycero-3-phospho-(1'-sn-glycerol) = an S-1,2-diacyl-sn-glyceryl-L-cysteinyl-[prolipoprotein] + sn-glycerol 1-phosphate + H(+) [RHEA:56712]
